Organism: Mus musculus (translated from human by orthology)
Evidence: text mining, prediction, high-throughput screens or automatic expansion of pathway diagrams; not curated as such by hand

Text-mined or predicted regulation:
Transcription factors without a cited paper, each regulates transcription of [this gene product]: Cebpa, Ctcf, E2f4, Egr1, Esr1, Ets1, Fos, Foxa1, Gata2, Gata3, Hnf4a, Mitf, Prdm14, Runx1, Sox2, Spi1, Stat1, Tal1, Tfap2c, Tp53 [PAZAR, DoRothEA confidence D]; Foxk2, Prox1 [ReMap, DoRothEA confidence D]

Target: Kif13b
Identifier: A0A286YCV9